Protein translocation > chloroplast > inner envelope TIC translocation system > co-chaperone *(ZR2)
Solanum tuberosum, MapMan bin assignment (Mercator4 v7, UniTato)

Identifier: 23.1.3.9
Parent bin: Protein translocation > chloroplast > inner envelope TIC translocation system

Genes assigned to this bin (1):
- Soltu.DM.04G037150
